Organism: Bifidobacterium merycicum. Proteins placed by automatic annotation (unreviewed entries).

Sub-pathway: formate from pyruvate
Step 1 of 1: formate C-acetyltransferase (EC 2.3.1.54). Genes: BMERY_0214 (A0A087BID5)
  formate + acetyl-CoA = pyruvate + CoA [RHEA:11844]

Pathway: pyruvate fermentation (fermentation) in Bifidobacterium merycicum.
